Gluconeogenesis in Nocardioides daedukensis

Class: Carbohydrate biosynthesis. Proteins placed by automatic annotation (unreviewed entries).

Member: phosphoenolpyruvate carboxykinase (GTP) (EC 4.1.1.32). Genes: pckG (BJ980_002465, A0A7Y9RZJ6)
  oxaloacetate + GTP = phosphoenolpyruvate + GDP + CO2 [RHEA:10388]
Member: fructose-bisphosphatase (EC 3.1.3.11). Genes: BJ980_003298 (A0A7Y9UW35)
  beta-D-fructose 1,6-bisphosphate + H2O = beta-D-fructose 6-phosphate + phosphate [RHEA:11064]
Member: pyruvate, water dikinase (EC 2.7.9.2). Genes: BJ980_002494 (A0A7Y9RZL5)
  pyruvate + ATP + H2O = phosphoenolpyruvate + AMP + phosphate + 2 H(+) [RHEA:11364]
Member: triose-phosphate isomerase (EC 5.3.1.1). Genes: tpiA (BJ980_000685, A0A7Y9UP16)
  D-glyceraldehyde 3-phosphate = dihydroxyacetone phosphate [RHEA:18585]
